Organism: Stackebrandtia endophytica. Proteins placed by automatic annotation (unreviewed entries).

Member: phosphoenolpyruvate guanylyltransferase (EC 2.7.7.105). Genes: fbiD (FB566_4248, A0A543B1E6)
  phosphoenolpyruvate + GTP + H(+) = enolpyruvoyl-2-diphospho-5'-guanosine + diphosphate [RHEA:30519]

Pathway: coenzyme F420 biosynthesis (cofactor biosynthesis) in Stackebrandtia endophytica.
